Cdk19
Organism: Mus musculus (translated from human by orthology)
Identifier: Q8BWD8
Protein name: Cyclin-dependent kinase 19

Regulation collected from pathway and interaction resources:
- Ar (Androgen receptor) regulates transcription of Cdk19 [HTRIdb; PMID 20610535]
- Foxp3 (Forkhead box protein P3) regulates transcription of Cdk19 [HTRIdb; PMID 20554955]
- Binding partners, no direction known: Gm20517 [HINT, SPIKE; PMID 32707033, 33961781, 17145710]; Med1 [HINT, SPIKE; PMID 32707033, 33961781, 17145710]; Med10 [HINT, SPIKE; PMID 15175163, 33961781, 17145710]; Med11 [HINT, SPIKE; PMID 33961781, 35271311, 17145710]; Med12 [HINT, SPIKE; PMID 23746844, 26496610, 30099503, 32707033, 33961781, 17145710]; Med13 [HINT, SPIKE; PMID 23746844, 32707033, 33961781, 17145710]; Med14 [HINT, SPIKE; PMID 32707033, 33961781, 35271311, 17145710]; Med15 [HINT, SPIKE; PMID 32707033, 33961781, 17145710]; Med16 [HINT, SPIKE; PMID 32707033, 33961781, 17145710]; Med17 [HINT, SPIKE; PMID 32707033, 33961781, 17145710]; Med20 [HINT, SPIKE; PMID 32707033, 33961781, 17145710]; Med21 [HINT, SPIKE; PMID 33961781, 35271311, 17145710]; Med22 [HINT, SPIKE; PMID 32707033, 33961781, 17145710]; Med23 [HINT, SPIKE; PMID 32707033, 33961781, 17145710]; Med24 [HINT, SPIKE; PMID 32707033, 33961781, 17145710]; Med26 [HINT, SPIKE; PMID 15175163, 21729782, 23746844, 17145710]; Med27 [HINT, SPIKE; PMID 32707033, 33961781, 17145710]; Med29 [HINT, SPIKE; PMID 15175163, 32707033, 33961781, 17145710]; Med31 [HINT, SPIKE; PMID 32707033, 33961781, 35271311, 17145710]; Med4 [HINT, SPIKE; PMID 32707033, 33961781, 35271311, 17145710]; Med6 [HINT, SPIKE; PMID 32707033, 33961781, 17145710]; Med7 [HINT, SPIKE; PMID 32707033, 33961781, 17145710]; Med8 [HINT, SPIKE; PMID 32707033, 33961781, 17145710]; Med9 [HINT, SPIKE; PMID 15175163, 32707033, 33961781, 35271311, 17145710]